L-leucine biosynthesis in Candolleomyces aberdarensis

Class: Amino-acid biosynthesis. Proteins placed by automatic annotation (unreviewed entries).

Sub-pathway: L-leucine from 3-methyl-2-oxobutanoate
Step 2 of 4: 3-isopropylmalate dehydratase (EC 4.2.1.33). Genes: EST38_g2479 (A0A4Q2DS81)
  (2R,3S)-3-isopropylmalate = (2S)-2-isopropylmalate [RHEA:32287]
Step 3 of 4: 3-isopropylmalate dehydrogenase (EC 1.1.1.85). Genes: EST38_g631 (A0A4Q2DY92)
  (2R,3S)-3-isopropylmalate + NAD(+) = 4-methyl-2-oxopentanoate + CO2 + NADH [RHEA:32271]
